Hydrogen sulfide biosynthesis in Tessaracoccus defluvii

Class: Sulfur metabolism. Proteins placed by automatic annotation (unreviewed entries).

Sub-pathway: sulfite from sulfate
Step 2 of 3: adenylyl-sulfate kinase (EC 2.7.1.25). Genes: cysC (H9L22_00620, A0A7H0HA45)
  adenosine 5'-phosphosulfate + ATP = 3'-phosphoadenylyl sulfate + ADP + H(+) [RHEA:24152]
